One subsystem of Path2Models BMID000000142517, a genome-scale metabolic model of Gorilla gorilla gorilla: 1 reaction and 1 gene.
The model assigns no subsystems; reactions are grouped by the KEGG pathway of their KEGG reaction, so a group may be only a fragment of its pathway. Arrows are two-way because the pipeline did not curate directions.

1. farnesyl-diphosphate:farnesyl-diphosphate farnesyltransferase, EC 2.5.1.-, 2.5.1.103, 2.5.1.21, 2.5.1.96
   2 Farnesyl diphosphate <=> diphosphate(3-) + presqualene diphosphate  (intracellular)
   Genes: FDFT1

Subsystem: Carotenoid biosynthesis